Pentose phosphate pathway in Methanobacterium paludis

Class: Carbohydrate degradation. Proteins placed by automatic annotation (unreviewed entries).

Sub-pathway: D-ribose 5-phosphate from D-ribulose 5-phosphate (non-oxidative stage)
Step 1 of 1: ribose-5-phosphate isomerase (EC 5.3.1.6). Genes: rpiA (MSWAN_1215, F6D5Q0)
  aldehydo-D-ribose 5-phosphate = D-ribulose 5-phosphate [RHEA:14657]
